One subsystem of AGORA2 Corynebacterium propinquum DSM 44285, a genome-scale metabolic model of Corynebacterium propinquum DSM 44285, version 2.01: 8 reactions and 11 genes.

1. Erythrose 4-phosphate dehydrogenase, EC 1.2.1.72
   D-Erythrose 4-phosphate + H2O + NAD+ ⇌ 4-Phospho-D-erythronate + 2 H+ + NADH  (cytosol)
   Genes: 1121367.3.120.peg
   MetaNetX MNXR1822

2. Erythronate 4-phosphate (4per) dehydrogenase, EC 1.1.1.290
   4-Phospho-D-erythronate + NAD+ ⇌ H+ + NADH + 2-Oxo-3-hydroxy-4-phosphobutanoate  (cytosol)
   Genes: 1121367.3.1481_4.peg or 1121367.3.584_4.peg
   MetaNetX MNXR4160

3. O-Phospho-4-hydroxy-L-threonine:2-oxoglutarate aminotransferase, EC 2.6.1.52
   L-glutamate + 2-Oxo-3-hydroxy-4-phosphobutanoate ⇌ 2-Oxoglutarate + O-Phospho-4-hydroxy-L-threonine  (cytosol)
   Genes: 1121367.3.1708.peg
   MetaNetX MNXR32039

4. 4-Hydroxy-L-threonine synthase, EC 4.2.3.1
   H2O + O-Phospho-4-hydroxy-L-threonine → 4-Hydroxy-L-threonine + phosphate  (cytosol)
   Genes: g.29586.CDS.1782
   MetaNetX MNXR239

5. Pyridoxine biosynthesis glutamine amidotransferase, EC 2.4.2.-
   Glyceraldehyde 3-phosphate + L-glutamine + D-ribulose 5-phosphate(2-) → L-glutamate + 3 H2O + H+ + phosphate + Pyridoxal 5-phosphate  (cytosol)
   Genes: 1121367.3.peg.1203
   MetaNetX MNXR79873

6. Pyridoxamine Kinase, EC 2.7.1.35
   ATP + Pyridoxamine → ADP + H+ + Pyridoxamine 5-phosphate  (cytosol)
   Genes: (g.29586.CDS.280 or g.29586.CDS.519) or g.29586.CDS.193
   Rhea 25107; KEGG R02493; MetaNetX MNXR103357

7. Pyridoxal Kinase, EC 2.7.1.35
   ATP + Pyridoxal → ADP + H+ + Pyridoxal 5-phosphate  (cytosol)
   Genes: 1121367.3.896_11.peg or 1121367.3.897_11.peg
   Rhea 10227; KEGG R00174; MetaNetX MNXR103361

8. Pyridoxine Kinase, EC 2.7.1.35
   ATP + Pyridoxine → ADP + H+ + Pyridoxine 5-phosphate  (cytosol)
   Genes: (g.29586.CDS.280 or g.29586.CDS.519) or g.29586.CDS.193
   Rhea 25111; KEGG R01909; MetaNetX MNXR103362

Subsystem: Vitamin B6 metabolism